Organism: Macaca mulatta

Receptors in cell-cell communication lists:
- CNTFR: listed by ConnectomeDB2025; inferred from the human pair; PMID 10966616, 23355913
- IL6ST: listed by ConnectomeDB2025; inferred from the human pair; PMID 10966616, 11285233, 11294841

Ligand: CRLF1